Organism: Devosia ginsengisoli. Proteins placed by automatic annotation (unreviewed entries).

Member: thymidylate synthase (EC 2.1.1.45). Genes: thyA (FPZ08_08960, A0A5B8LSR8)
  dUMP + (6R)-5,10-methylene-5,6,7,8-tetrahydrofolate = 7,8-dihydrofolate + dTMP [RHEA:12104]

Pathway: dTTP biosynthesis (pyrimidine metabolism) in Devosia ginsengisoli.
